Urea cycle in Brucella grignonensis

Class: Nitrogen metabolism. Proteins placed by automatic annotation (unreviewed entries).

Sub-pathway: L-ornithine and urea from L-arginine
Step 1 of 1: arginase (EC 3.5.3.1). Genes: rocF (CEV33_0647, A0A256FGE4)
  L-arginine + H2O = urea + L-ornithine [RHEA:20569]
